MapMan bin: Amino acid metabolism > biosynthesis > shikimate family > tryptophan > anthranilate phosphoribosyltransferase
Species: Avicennia marina
Database: MapMan bin assignment (PLAZA 5.0)
Identifier: 4.1.5.3.2
Parent bin: Amino acid metabolism > biosynthesis > shikimate family > tryptophan

Genes assigned to this bin (3):
- MSTRG.24028
- MSTRG.11467
- MSTRG.23140
